One subsystem of EMBL GEMs Polaribacter dokdonensis DSW 5, a genome-scale metabolic model of Polaribacter dokdonensis DSW 5: 19 reactions and 20 genes.
The model file names no subsystems; reactions are grouped by the subsystem or pathway that their identifiers have in BiGG, VMH, KEGG or MetaCyc, so a group may be only a fragment of its pathway.

1. Enolase, EC 4.2.1.11
   D-Glycerate 2-phosphate <-> H2O + Phosphoenolpyruvate  (cytosol)
   Genes: WP_053975261.1

2. Pyruvate kinase, EC 2.7.1.40
   ADP + H+ + Phosphoenolpyruvate -> ATP + Pyruvate  (cytosol)
   Genes: WP_053973917.1 or WP_053973919.1

3. Phosphoenolpyruvate synthase, EC 2.7.9.2
   ATP + H2O + Pyruvate -> AMP + 2 H+ + Phosphoenolpyruvate + Phosphate  (cytosol)
   Genes: WP_082329810.1

4. Glucose-1-phosphatase, EC 3.1.3.10
   D-Glucose 1-phosphate + H2O -> D-Glucose + Phosphate  (periplasm)
   Genes: WP_053974327.1

5. Glucose-6-phosphate phosphatase, EC 3.1.3.9
   D-Glucose 6-phosphate + H2O -> D-Glucose + Phosphate  (cytosol)
   Genes: WP_053974118.1

6. PEPCK re, EC 4.1.1.32
   GTP + Oxaloacetate -> CO2 + GDP + Phosphoenolpyruvate  (cytosol)
   Genes: WP_053973266.1

7. Glucose-6-phosphate isomerase, EC 5.3.1.9
   D-Glucose 6-phosphate <-> D-Fructose 6-phosphate  (cytosol)
   Genes: WP_053973689.1

8. Phosphofructokinase, EC 2.7.1.11
   ATP + D-Fructose 6-phosphate -> ADP + D-Fructose 1,6-bisphosphate + H+  (cytosol)
   Genes: WP_053974954.1

9. Fructose-bisphosphate aldolase, EC 4.1.2.13
   D-Fructose 1,6-bisphosphate <-> Dihydroxyacetone phosphate + Glyceraldehyde 3-phosphate  (cytosol)
   Genes: WP_053973398.1

10. Triose-phosphate isomerase, EC 5.3.1.1
   Dihydroxyacetone phosphate <-> Glyceraldehyde 3-phosphate  (cytosol)
   Genes: WP_053973317.1 or WP_053973723.1

11. Glyceraldehyde-3-phosphate dehydrogenase, EC 1.2.1.59
   Glyceraldehyde 3-phosphate + NAD+ + Phosphate <-> 3-Phospho-D-glyceroyl phosphate + H+ + NADH  (cytosol)
   Genes: WP_053972973.1 or WP_053974953.1

12. Phosphoglycerate kinase, EC 2.7.2.3
   3-Phospho-D-glycerate + ATP <-> 3-Phospho-D-glyceroyl phosphate + ADP  (cytosol)
   Genes: WP_053973723.1

13. Fructose-bisphosphatase, EC 3.1.3.11
   D-Fructose 1,6-bisphosphate + H2O -> D-Fructose 6-phosphate + Phosphate  (cytosol)
   Genes: WP_053974000.1

14. Phosphoglycerate mutase, EC 5.4.2.12
   D-Glycerate 2-phosphate <-> 3-Phospho-D-glycerate  (cytosol)
   Genes: WP_053974030.1 or WP_053974648.1

15. 1,4-alpha-glucan branching enzyme (glycogen -> bglycogen), EC 2.4.1.18
   Glycogen -> Branching glycogen  (cytosol)
   Genes: WP_053974324.1

16. Glycogen debranching enzyme (bglycogen -> glycogen), EC 2.4.1.18
   Branching glycogen -> Glycogen  (cytosol)

17. Glycogen phosphorylase
   Glycogen + Phosphate -> D-Glucose 1-phosphate  (cytosol)
   Genes: WP_053974324.1

18. Glucose-1-phosphate adenylyltransferase, EC 2.7.7.27
   ATP + D-Glucose 1-phosphate + H+ -> ADPglucose + Diphosphate  (cytosol)
   Genes: WP_053974327.1

19. Glycogen synthase (ADPGlc), EC 2.4.1.21
   ADPglucose -> ADP + Glycogen + H+  (cytosol)
   Genes: WP_053973908.1 or WP_053974708.1

Subsystem: Glycolysis / Gluconeogenesis